A KEGG organism pathway
Organism: Terrihabitans soli (Prokaryotes > Bacteria > Alphaproteobacteria > Terrihabitans)
The steps and any description are KEGG's general ones. This genome's genes are matched to them by orthology.

[Reaction sequence 1 (genes listed for only part of it)]
Step 1: Sulfur-carrier protein => Adenylyl-[sulfur-carrier protein]. Reaction R07459. No gene is listed for this step.
Step 2: Adenylyl-[sulfur-carrier protein] => Thiocarboxy-[sulfur-carrier protein]. Reaction R07461. No gene is listed for this step.
Step 3: New starting compound: Glycine => Iminoglycine. Glycine + Oxygen <=> Iminoglycine + Hydrogen peroxide (R07463, EC 1.4.3.19). Catalysed by glycine oxidase: thiO (IZ6_17970).
Step 4: 1-Deoxy-D-xylulose 5-phosphate + Iminoglycine + Thiocarboxy-[sulfur-carrier protein] => 2-[(2R,5Z)-2-Carboxy-4-methylthiazol-5(2H)-ylidene]ethyl phosphate. 1-Deoxy-D-xylulose 5-phosphate + Iminoglycine + Thiocarboxy-[sulfur-carrier protein] <=> 2-[(2R,5Z)-2-Carboxy-4-methylthiazol-5(2H)-ylidene]ethyl phosphate + Sulfur-carrier protein + 2 H2O (R10247, EC 2.8.1.10). Catalysed by thiazole synthase: thiG (IZ6_17950).
Step 5: 2-[(2R,5Z)-2-Carboxy-4-methylthiazol-5(2H)-ylidene]ethyl phosphate => 2-(2-Carboxy-4-methylthiazol-5-yl)ethyl phosphate. Reaction R09977. No gene is listed for this step.
Step 6: New starting compound: Aminoimidazole ribotide => 4-Amino-2-methyl-5-(phosphooxymethyl)pyrimidine. Aminoimidazole ribotide + S-Adenosyl-L-methionine <=> 4-Amino-2-methyl-5-(phosphooxymethyl)pyrimidine + 5'-Deoxyadenosine + L-Methionine + Formate + CO (R03472, EC 4.1.99.17). Catalysed by phosphomethylpyrimidine synthase: thiC (IZ6_04910).
Step 7: 4-Amino-2-methyl-5-(phosphooxymethyl)pyrimidine => 4-Amino-5-hydroxymethyl-2-methylpyrimidine diphosphate. ATP + 4-Amino-2-methyl-5-(phosphooxymethyl)pyrimidine <=> ADP + 4-Amino-5-hydroxymethyl-2-methylpyrimidine diphosphate (R04509, EC 2.7.4.7). Catalysed by hydroxymethylpyrimidine/phosphomethylpyrimidine kinase: thiD (IZ6_20830).
Step 8: 4-Amino-5-hydroxymethyl-2-methylpyrimidine diphosphate + 2-(2-Carboxy-4-methylthiazol-5-yl)ethyl phosphate => Thiamin monophosphate. 4-Amino-5-hydroxymethyl-2-methylpyrimidine diphosphate + 2-(2-Carboxy-4-methylthiazol-5-yl)ethyl phosphate <=> Thiamin monophosphate + Diphosphate + CO2 (R10712, EC 2.5.1.3). Catalysed by thiamine-phosphate pyrophosphorylase: IZ6_05880, thiE (IZ6_17940), thiE-2 (IZ6_24460).
Step 9: Thiamin monophosphate => Thiamin diphosphate. ATP + Thiamin monophosphate <=> ADP + Thiamin diphosphate (R00617, EC 2.7.4.16). Catalysed by thiamine-monophosphate kinase: thiL (IZ6_13650).

[Reaction sequence 2 (genes listed for only part of it)]
Step 1: 5-(2-Hydroxyethyl)-4-methylthiazole => 4-Methyl-5-(2-phosphooxyethyl)thiazole. Reaction R04448. No gene is listed for this step.
Step 2: New starting compound: 4-Amino-5-hydroxymethyl-2-methylpyrimidine => 4-Amino-2-methyl-5-(phosphooxymethyl)pyrimidine. ATP + 4-Amino-5-hydroxymethyl-2-methylpyrimidine <=> ADP + 4-Amino-2-methyl-5-(phosphooxymethyl)pyrimidine (R03471, EC 2.7.1.49). Catalysed by hydroxymethylpyrimidine/phosphomethylpyrimidine kinase: thiD.
Step 3: 4-Amino-2-methyl-5-(phosphooxymethyl)pyrimidine => 4-Amino-5-hydroxymethyl-2-methylpyrimidine diphosphate. Reaction R04509 (thiD), as in step 7 of reaction sequence 1.
Step 4: 4-Amino-5-hydroxymethyl-2-methylpyrimidine diphosphate + 4-Methyl-5-(2-phosphooxyethyl)thiazole => Thiamin monophosphate. 4-Amino-5-hydroxymethyl-2-methylpyrimidine diphosphate + 4-Methyl-5-(2-phosphooxyethyl)thiazole <=> Diphosphate + Thiamin monophosphate (R03223, EC 2.5.1.3). Catalysed by thiamine-phosphate pyrophosphorylase: IZ6_05880, thiE, thiE-2.

[Further reactions]
Thiamin diphosphate => Thiamin triphosphate. Thiamin diphosphate + ADP <=> Thiamin triphosphate + AMP (R11319, EC 2.7.4.3). Catalysed by adenylate kinase: IZ6_19260.
Thiamine => 4-Amino-5-hydroxymethyl-2-methylpyrimidine + 5-(2-Hydroxyethyl)-4-methylthiazole. Thiamine + H2O <=> 4-Amino-5-hydroxymethyl-2-methylpyrimidine + 5-(2-Hydroxyethyl)-4-methylthiazole + H+ (R02133, EC 3.5.99.2). Catalysed by thiaminase (transcriptional activator TenA): thiED (IZ6_01580).
4-Amino-5-aminomethyl-2-methylpyrimidine => 4-Amino-5-hydroxymethyl-2-methylpyrimidine. 4-Amino-5-aminomethyl-2-methylpyrimidine + H2O <=> 4-Amino-5-hydroxymethyl-2-methylpyrimidine + Ammonia (R09993, EC 3.5.99.2). Catalysed by thiaminase (transcriptional activator TenA): thiED.
D-Glyceraldehyde 3-phosphate + Pyruvate => 1-Deoxy-D-xylulose 5-phosphate. Pyruvate + D-Glyceraldehyde 3-phosphate <=> 1-Deoxy-D-xylulose 5-phosphate + CO2 (R05636, EC 2.2.1.7). Catalysed by 1-deoxy-D-xylulose-5-phosphate synthase: dxs (IZ6_27240).
[Enzyme]-cysteine + L-Cysteine => [Enzyme]-S-sulfanylcysteine. [Enzyme]-cysteine + L-Cysteine <=> [Enzyme]-S-sulfanylcysteine + L-Alanine (R07460, EC 2.8.1.7). Catalysed by cysteine desulfurase: nifS (IZ6_18170).

The pathway described above: Thiamine metabolism - Terrihabitans soli
KEGG pathway tso00730
Class: Metabolism > Metabolism of cofactors and vitamins
